Pathway: Pyruvate metabolism - Shewanella litorisediminis
KEGG pathway slit00620
Organism: Shewanella litorisediminis (Prokaryotes > Bacteria > other Gammaproteobacteria > Shewanella)
The steps and any description are KEGG's general ones. This genome's genes are matched to them by orthology.
Class: Metabolism > Carbohydrate metabolism

Pyruvate oxidation, pyruvate => acetyl-CoA (module M00307, complete in this genome):
Step 1: Pyruvate + Thiamin diphosphate => 2-(alpha-Hydroxyethyl)thiamine diphosphate. Pyruvate + Thiamin diphosphate <=> 2-(alpha-Hydroxyethyl)thiamine diphosphate + CO2 (R00014, EC 1.2.4.1). Catalysed by pyruvate dehydrogenase E1 component: aceE (JQC75_01815).
Step 2: 2-(alpha-Hydroxyethyl)thiamine diphosphate + Enzyme N6-(lipoyl)lysine <=> [Dihydrolipoyllysine-residue acetyltransferase] S-acetyldihydrolipoyllysine + Thiamin diphosphate (R03270, EC 1.2.4.1). Catalysed by pyruvate dehydrogenase E1 component: aceE.
Step 3: [Dihydrolipoyllysine-residue acetyltransferase] S-acetyldihydrolipoyllysine <=> Acetyl-CoA + Enzyme N6-(dihydrolipoyl)lysine. Acetyl-CoA + Enzyme N6-(dihydrolipoyl)lysine <=> CoA + [Dihydrolipoyllysine-residue acetyltransferase] S-acetyldihydrolipoyllysine (R02569, EC 2.3.1.12). Catalysed by pyruvate dehydrogenase E2 component (dihydrolipoyllysine-residue acetyltransferase): aceF (JQC75_01820).
Alternative to steps 1-3: Pyruvate => Acetyl-CoA. Pyruvate + CoA + NAD+ <=> Acetyl-CoA + CO2 + NADH + H+ (R00209, EC 1.2.1.104). Catalysed by pyruvate dehydrogenase E1 component: aceE; dihydrolipoyl dehydrogenase: lpdA (JQC75_01825); pyruvate dehydrogenase E2 component (dihydrolipoyllysine-residue acetyltransferase): aceF.
Step 4: Enzyme N6-(dihydrolipoyl)lysine <=> Enzyme N6-(lipoyl)lysine. Enzyme N6-(dihydrolipoyl)lysine + NAD+ <=> Enzyme N6-(lipoyl)lysine + NADH + H+ (R07618, EC 1.8.1.4). Catalysed by dihydrolipoyl dehydrogenase: lpdA.

Phosphate acetyltransferase-acetate kinase pathway, acetyl-CoA => acetate (module M00579, complete in this genome):
Step 1: Acetyl-CoA <=> Acetyl phosphate. Acetyl-CoA + Orthophosphate <=> CoA + Acetyl phosphate (R00230, EC 2.3.1.8). Catalysed by phosphate acetyltransferase: pta (JQC75_07340).
Step 2: Acetyl phosphate <=> Acetate. ATP + Acetate <=> ADP + Acetyl phosphate (R00315, EC 2.7.2.1). Catalysed by acetate kinase: JQC75_07345.

CAM (Crassulacean acid metabolism), dark (module M00168, complete in this genome):
Step 1: Phosphoenolpyruvate + CO2 => Oxaloacetate. Orthophosphate + Oxaloacetate <=> H2O + Phosphoenolpyruvate + CO2 (R00345, EC 4.1.1.31). Catalysed by phosphoenolpyruvate carboxylase: ppc (JQC75_01270).
Step 2: Oxaloacetate <=> (S)-Malate. (S)-Malate + NAD+ <=> Oxaloacetate + NADH + H+ (R00342, EC 1.1.1.37). Catalysed by malate dehydrogenase: mdh (JQC75_03125).

Further reactions:
(S)-Malate <=> Pyruvate + CO2. (S)-Malate + NADP+ <=> Pyruvate + CO2 + NADPH + H+ (R00216, EC 1.1.1.40). Catalysed by malate dehydrogenase (oxaloacetate-decarboxylating)(NADP+): JQC75_02135.
Pyruvate <=> Phosphoenolpyruvate. ATP + Pyruvate + H2O <=> AMP + Phosphoenolpyruvate + Orthophosphate (R00199, EC 2.7.9.2). Catalysed by pyruvate, water dikinase: ppsA (JQC75_10590).
Phosphoenolpyruvate => Pyruvate. ATP + Pyruvate <=> ADP + Phosphoenolpyruvate (R00200, EC 2.7.1.40). Catalysed by pyruvate kinase: pyk (JQC75_09165).
Acetyl phosphate => Acetate. Acetyl phosphate + H2O <=> Acetate + Orthophosphate (R00317, EC 3.6.1.7). Catalysed by acylphosphatase: JQC75_06545.
Acetyl-CoA + Formate <=> Pyruvate. Acetyl-CoA + Formate <=> CoA + Pyruvate (R00212, EC 2.3.1.54). Catalysed by formate C-acetyltransferase: pflB (JQC75_07360).
Acetate <=> Acetyl adenylate. ATP + Acetate <=> Diphosphate + Acetyl adenylate (R00316, EC 6.2.1.1). Catalysed by acetyl-CoA synthetase: acs (JQC75_10625).
Acetyl adenylate <=> Acetyl-CoA. Acetyl adenylate + CoA <=> AMP + Acetyl-CoA (R00236, EC 6.2.1.1). Catalysed by acetyl-CoA synthetase: acs.
Acetyl-CoA => Acetoacetyl-CoA. 2 Acetyl-CoA <=> CoA + Acetoacetyl-CoA (R00238, EC 2.3.1.9). Catalysed by acetyl-CoA C-acetyltransferase: JQC75_06750.
Acetyl-CoA => (S)-Malate. (S)-Malate + CoA <=> Acetyl-CoA + H2O + Glyoxylate (R00472, EC 2.3.3.9). Catalysed by malate synthase: JQC75_12270.
(S)-Malate <=> Pyruvate. (S)-Malate + NAD+ <=> Pyruvate + CO2 + NADH + H+ (R00214, EC 1.1.1.38). Catalysed by malate dehydrogenase (oxaloacetate-decarboxylating): JQC75_13670.
Acetyl-CoA => Malonyl-CoA. ATP + Acetyl-CoA + HCO3- <=> ADP + Orthophosphate + Malonyl-CoA (R00742, EC 6.4.1.2). Catalysed by acetyl-CoA carboxylase, biotin carboxylase subunit: JQC75_16360; acetyl-CoA carboxylase biotin carboxyl carrier protein: JQC75_16355.
Acetyl-CoA => alpha-Isopropylmalate. alpha-Isopropylmalate + CoA <=> Acetyl-CoA + 3-Methyl-2-oxobutanoic acid + H2O (R01213, EC 2.3.3.13). Catalysed by 2-isopropylmalate synthase: leuA (JQC75_01575).
(R)-Lactate => Pyruvate. (R)-Lactate + Acceptor <=> Pyruvate + Reduced acceptor (R00297, EC 1.1.99.6). Catalysed by D-lactate dehydrogenase: JQC75_12660.
(R)-Lactate <=> Pyruvate. (R)-Lactate + NAD+ <=> Pyruvate + NADH + H+ (R00704, EC 1.1.1.28). Catalysed by D-lactate dehydrogenase: JQC75_02840.
Oxaloacetate <=> Phosphoenolpyruvate. ATP + Oxaloacetate <=> ADP + Phosphoenolpyruvate + CO2 (R00341, EC 4.1.1.49). Catalysed by phosphoenolpyruvate carboxykinase (ATP): JQC75_00740.
Phosphoenolpyruvate => Pyruvate. Nucleoside triphosphate + Pyruvate <=> NDP + Phosphoenolpyruvate (R02320, EC 2.7.1.40). Catalysed by pyruvate kinase: pyk.
Oxaloacetate => Pyruvate. Oxaloacetate + 2 Sodium cation <=> Pyruvate + CO2 + 2 Sodium cation (R12212, EC 7.2.4.2). Catalysed by oxaloacetate decarboxylase (Na+ extruding) subunit alpha: oadA (JQC75_05110); oxaloacetate decarboxylase (Na+ extruding) subunit gamma: JQC75_05105; carboxybiotin decarboxylase: JQC75_05115.
(S)-Malate <=> Fumarate. (S)-Malate <=> Fumarate + H2O (R01082, EC 4.2.1.2). Catalysed by fumarate hydratase, class I: JQC75_08425; fumarate hydratase, class II: JQC75_03875.
Fumarate => Succinate. Quinone + Succinate <=> Hydroquinone + Fumarate (R02164, EC 1.3.5.1). Catalysed by succinate dehydrogenase flavoprotein subunit: JQC75_16480; succinate dehydrogenase iron-sulfur subunit: JQC75_16475; succinate dehydrogenase subunit C: JQC75_16490, JQC75_16485.
Fumarate => Succinate. Succinate + 2 Ferricytochrome c <=> Fumarate + 2 Ferrocytochrome c (R13137, EC 1.3.2.4). Catalysed by fumarate reductase (cytochrome): JQC75_02835.
Acetaldehyde <=> Acetyl-CoA. Acetaldehyde + CoA + NAD+ <=> Acetyl-CoA + NADH + H+ (R00228, EC 1.2.1.10). Catalysed by acetaldehyde dehydrogenase / alcohol dehydrogenase: adhE (JQC75_08450).
Acetaldehyde <=> Acetate. Acetaldehyde + NADP+ + H2O <=> Acetate + NADPH + H+ (R00711, EC 1.2.1.-). Catalysed by aldehyde dehydrogenase: JQC75_17670.
Ethanol <=> Acetaldehyde. Ethanol + NAD+ <=> Acetaldehyde + NADH + H+ (R00754, EC 1.1.1.1). Catalysed by S-(hydroxymethyl)glutathione dehydrogenase / alcohol dehydrogenase: JQC75_18825; acetaldehyde dehydrogenase / alcohol dehydrogenase: adhE; alcohol dehydrogenase: yiaY (JQC75_12735).
(R)-S-Lactoylglutathione => (R)-Lactate. (R)-S-Lactoylglutathione + H2O <=> Glutathione + (R)-Lactate (R01736, EC 3.1.2.6). Catalysed by hydroxyacylglutathione hydrolase: gloB (JQC75_09640), JQC75_10980.
(R)-S-Lactoylglutathione <=> Methylglyoxal. (R)-S-Lactoylglutathione <=> Glutathione + Methylglyoxal (R02530, EC 4.4.1.5). Catalysed by lactoylglutathione lyase: gloA (JQC75_09325), JQC75_12155.

Modules complete in this genome:
Phosphate acetyltransferase-acetate kinase pathway, acetyl-CoA => acetate (M00579)
CAM (Crassulacean acid metabolism), dark (M00168)
Pyruvate oxidation, pyruvate => acetyl-CoA (M00307)
